A KEGG organism pathway
Organism: Marinomonas foliarum (Prokaryotes > Bacteria > other Gammaproteobacteria > Marinomonas)
Derived from the reference map by orthology, which does not show that the pathway is active here.

[Genes]
  JSY38_05985: RNA pyrophosphohydrolase [K08311; EC 3.6.1.-]
  rne (JSY38_01010): ribonuclease E [K08300; EC 3.1.26.12]
  JSY38_00010: DEAD/DEAH box helicase [K03732; EC 5.6.2.7]
  eno (JSY38_04495): phosphopyruvate hydratase [K01689; EC 4.2.1.11]
  pnp (JSY38_13445): polyribonucleotide nucleotidyltransferase [K00962; EC 2.7.7.8]
  JSY38_01735: DEAD/DEAH box helicase [K11927; EC 5.6.2.7]
  JSY38_10105: DEAD/DEAH box helicase [K11927; EC 5.6.2.7]
  JSY38_13265: DEAD/DEAH box helicase [K11927; EC 5.6.2.7]
  rnr (JSY38_03975): ribonuclease R [K12573; EC 3.1.13.1]
  JSY38_01350: DEAD/DEAH box helicase [K05592; EC 5.6.2.7]
  JSY38_00670: ATP-dependent DNA helicase RecQ [K03654; EC 5.6.2.4]
  JSY38_03755: RecQ family ATP-dependent DNA helicase [K03654; EC 5.6.2.4]
  rho (JSY38_01750): transcription termination factor Rho [K03628]
  rho (JSY38_11845): transcription termination factor Rho [K03628]
  JSY38_12905: ribonuclease J [K12574; EC 3.1.-.-]
  dnaK (JSY38_12125): molecular chaperone DnaK [K04043]
  groL (JSY38_18115): chaperonin GroEL [K04077; EC 5.6.1.7]
  hfq (JSY38_17095): RNA chaperone Hfq [K03666]
  ppk1 (JSY38_11805): polyphosphate kinase 1 [K00937; EC 2.7.4.1]
  pcnB (JSY38_07410): polynucleotide adenylyltransferase PcnB [K00970; EC 2.7.7.19]

This pathway is RNA degradation - Marinomonas foliarum.
KEGG pathway mfoi03018
Class: Genetic Information Processing > Folding, sorting and degradation
